Thiamine diphosphate biosynthesis in Asparagus officinalis

Class: Cofactor biosynthesis. Proteins placed by automatic annotation (unreviewed entries).

Sub-pathway: 4-methyl-5-(2-phosphoethyl)-thiazole from 5-(2-hydroxyethyl)-4-methylthiazole
Step 1 of 1: hydroxyethylthiazole kinase (EC 2.7.1.50). Genes: A4U43_C01F7280 (A0A5P1FRB5)
  5-(2-hydroxyethyl)-4-methylthiazole + ATP = 4-methyl-5-(2-phosphooxyethyl)-thiazole + ADP + H(+) [RHEA:24212]

Sub-pathway: thiamine diphosphate from thiamine
Step 1 of 1: thiamine diphosphokinase (EC 2.7.6.2). Genes: A4U43_UnF7900 (A0A1R3L639)
  thiamine + ATP = thiamine diphosphate + AMP + H(+) [RHEA:11576]

Sub-pathway: thiamine phosphate from 4-amino-2-methyl-5-diphosphomethylpyrimidine and 4-methyl-5-(2-phosphoethyl)-thiazole
Step 1 of 1: thiamine phosphate synthase (EC 2.5.1.3). Genes: A4U43_C09F2700 (A0A5P1E6M8)
  2-[(2R,5Z)-2-carboxy-4-methylthiazol-5(2H)-ylidene]ethyl phosphate + 4-amino-2-methyl-5-(diphosphooxymethyl)pyrimidine + 2 H(+) = thiamine phosphate + CO2 + diphosphate [RHEA:47844]
  4-methyl-5-(2-phosphooxyethyl)-thiazole + 4-amino-2-methyl-5-(diphosphooxymethyl)pyrimidine + H(+) = thiamine phosphate + diphosphate [RHEA:22328]
  2-(2-carboxy-4-methylthiazol-5-yl)ethyl phosphate + 4-amino-2-methyl-5-(diphosphooxymethyl)pyrimidine + 2 H(+) = thiamine phosphate + CO2 + diphosphate [RHEA:47848]
